Gluconeogenesis in Furfurilactobacillus siliginis

Class: Carbohydrate biosynthesis. Proteins placed by automatic annotation (unreviewed entries).

Member: glucose-6-phosphate isomerase (EC 5.3.1.9). Genes: pgi (IV55_GL001206, A0A0R2L518)
  alpha-D-glucose 6-phosphate = beta-D-fructose 6-phosphate [RHEA:11816]
Member: triose-phosphate isomerase (EC 5.3.1.1). Genes: tpiA (IV55_GL001169, A0A0R2L4Z4)
  D-glyceraldehyde 3-phosphate = dihydroxyacetone phosphate [RHEA:18585]
